Organism: Massilia timonae CCUG 45783. Proteins placed by automatic annotation (unreviewed entries).

Sub-pathway: dUMP from dCTP (dUTP route)
Step 1 of 2: dCTP deaminase (EC 3.5.4.13). Genes: dcd (HMPREF9710_04516, K9DN66)
  dCTP + H2O + H(+) = dUTP + NH4(+) [RHEA:22680]
Step 2 of 2: dUTP diphosphatase (EC 3.6.1.23). Genes: dut (HMPREF9710_01831, K9E096)
  dUTP + H2O = dUMP + diphosphate + H(+) [RHEA:10248]

Pathway: dUMP biosynthesis (pyrimidine metabolism) in Massilia timonae CCUG 45783.
